Non-phosphorylated Entner-Doudoroff pathway in Fischerella NIES-3754

Genome GCF_001548455.1 (Cyanobacteriota); 5 of 11 orthologous groups present.

- Gdh, Glucose 1-dehydrogenase (COG1063; EC 1.1.1.47): FIS3754_RS10305 (WP_062246524.1, 319 aa), FIS3754_RS10945 (WP_062246740.1, 348 aa), FIS3754_RS12210 (WP_009455098.1, 342 aa)
  (1) D-glucose + NADP(+) = D-glucono-1,5-lactone + NADPH + H(+). (2) D-glucose + NAD(+) = D-glucono-1,5-lactone + NADH + H(+)
- Gld, Glucose 1-dehydrogenase (COG2303; EC 1.1.5.9): FIS3754_RS15940 (WP_062248014.1, 514 aa)
  a quinone + D-glucose = D-glucono-1,5-lactone + a quinol
- GntK, Gluconate kinase (COG3265; EC 2.7.1.12): FIS3754_RS19435 (WP_062249050.1, 165 aa)
  D-gluconate + ATP = 6-phospho-D-gluconate + ADP + H(+)
- GntF, Gluconate kinase (COG1070; EC 2.7.1.12): FIS3754_RS19400 (WP_062249040.1, 418 aa)
  D-gluconate + ATP = 6-phospho-D-gluconate + ADP + H(+)
- Gad, Gluconate dehydratase (COG4948; EC 4.2.1.39): FIS3754_RS03825 (WP_062243953.1, 350 aa), FIS3754_RS07280 (WP_062245630.1, 313 aa)
  D-gluconate = 2-dehydro-3-deoxy-D-gluconate + H2O
Not found in this genome: Gnl (COG3386), CutA (COG1529), CutB (COG1319), CutC (COG2080), GckA (COG2379), GarK (COG1929)
